# Quorum sensing - Streptomyces phytohabitans
KEGG pathway spih02024
Organism: Streptomyces phytohabitans (Prokaryotes > Bacteria > Actinomycetota > Streptomyces)
The steps and any description are KEGG's general ones. This genome's genes are matched to them by orthology.
Only part of this genome's gene assignments is listed here.
Class: Cellular Processes > Cellular community - prokaryotes

Quorum sensing (QS) is a regulatory system that allows bacteria to share information about cell density and adjust gene expression accordingly. All QS bacteria produce and release chemical signal molecules called autoinducers (AIs) that increase in concentration as a function of cell density. The most commonly studied AIs belong to one of the following three categories: acylated homoserine lactones, also referred to as AI-1, used by Gram-negative bacteria; peptide signals, used by Gram-positive bacteria; and AI-2, used by both Gram-negative and Gram-positive bacteria. QS can be divided into at least 4 steps: production of AIs by the bacterial cell; release of AIs, either actively or passively, into the surrounding environment; recognition of AIs by specific receptors; and leading to changes in gene regulation once they exceed a threshold concentration. The processes controlled by QS include virulence, competence, conjugation, antibiotic production, motility, sporulation, and biofilm formation.

## Genes
* ABXR15_21665: class II 3-deoxy-7-phosphoheptulonate synthase [K01626; EC 2.5.1.54]
* ABXR15_22275: branched-chain amino acid ABC transporter substrate-binding protein [K01999]
* secA (ABXR15_17290): preprotein translocase subunit SecA [K03070; EC 7.4.2.8]
* secE (ABXR15_10000): preprotein translocase subunit SecE [K03073]
* secG (ABXR15_22530): preprotein translocase subunit SecG [K03075]
* secY (ABXR15_09780): preprotein translocase subunit SecY [K03076]
* ffh (ABXR15_06020): signal recognition particle subunit SRP54 [K03106; EC 3.6.5.4]
* ftsY (ABXR15_06050): fused signal recognition particle receptor [K03110]
* yajC (ABXR15_25470): preprotein translocase subunit YajC [K03210]
* yidC (ABXR15_13285): YidC/Oxa1 family membrane protein insertase [K03217]
* ribD (ABXR15_26055): diaminohydroxyphosphoribosylaminopyrimidine deaminase / 5-amino-6-(5-phosphoribosylamino)uracil reductase [K11752; EC 3.5.4.26, 1.1.1.193]
